AGORA2 Vibrio campbellii ATCC BAA 1116: Galactose metabolism
Organism: Vibrio campbellii ATCC BAA 1116
5 reactions and 6 genes.

1. UTP-Glucose-1-Phosphate Uridylyltransferase (GALU), EC 2.7.7.9
   D-Glucose 1-phosphate + proton + UTP <-> Diphosphate + UDPglucose  (cytosol)
   Genes: Vibrio_campbellii_ATCC_BAA_1116__.RAST.CDS.2583

2. UDPglucose 4-Epimerase (UDPG4E), EC 5.1.3.2
   UDPglucose <-> UDP-D-galactose(2-)  (cytosol)
   Genes: Vibrio_campbellii_ATCC_BAA_1116__.RAST.CDS.2923 or Vibrio_campbellii_ATCC_BAA_1116__.RAST.CDS.4598

3. Galactose-1-Phosphate Uridylyltransferase (GALT), EC 2.7.7.10, 2.7.7.64
   D-galactopyranose 1-phosphate + proton + UTP <-> Diphosphate + UDP-D-galactose(2-)  (cytosol)
   Genes: Vibrio_campbellii_ATCC_BAA_1116__.RAST.CDS.2925

4. b-galactosidase (LACZ), EC 3.2.1.23
   Water + Lactose -> D-Galactose + D-glucose  (cytosol)
   Genes: Vibrio_campbellii_ATCC_BAA_1116__.RAST.CDS.3579

5. Galactokinase (GALK), EC 2.7.1.6
   ATP + D-Galactose -> ADP + D-galactopyranose 1-phosphate + proton  (cytosol)
   Genes: Vibrio_campbellii_ATCC_BAA_1116__.RAST.CDS.2927

Genes: Vibrio_campbellii_ATCC_BAA_1116__.RAST.CDS.2927, Vibrio_campbellii_ATCC_BAA_1116__.RAST.CDS.2925, Vibrio_campbellii_ATCC_BAA_1116__.RAST.CDS.2583, Vibrio_campbellii_ATCC_BAA_1116__.RAST.CDS.3579, Vibrio_campbellii_ATCC_BAA_1116__.RAST.CDS.2923, Vibrio_campbellii_ATCC_BAA_1116__.RAST.CDS.4598